A KEGG organism pathway
Organism: Shewanella oneidensis (Prokaryotes > Bacteria > other Gammaproteobacteria > Shewanella)
Derived from the reference map by orthology, which does not show that the pathway is active here.

## Genes
* mutS (SO_3431): DNA mismatch repair protein MutS [K03555]
* mutL (SO_0601): DNA mismatch repair protein MutL [K03572]
* mutH (SO_1330): DNA mismatch repair endonuclease MutH [K03573]
* uvrD (SO_0467): DNA helicase II UvrD [K03657; EC 5.6.2.4]
* sbcB (SO_2790): exodeoxyribonuclease I SbcB [K01141; EC 3.1.11.1]
* xseA (SO_3294): exodeoxyribonuclease VII large subunit XseA [K03601; EC 3.1.11.6]
* xseB (SO_1527): exodeoxyribonuclease VII small subunit XseB [K03602; EC 3.1.11.6]
* recJ (SO_0952): 5'-3' ssDNA exonuclease RecJ [K07462; EC 3.1.-.-]
* ssb (SO_4028): single-strand binding protein Ssb [K03111]
* dnaE (SO_1644): DNA polymerase III alpha subunit DnaE [K02337; EC 2.7.7.7]
* dnaN (SO_0009): DNA polymerase III beta subunit DnaN [K02338; EC 2.7.7.7]
* dnaX (SO_2013): DNA polymerase III gamma and tau subunits DnaX [K02343; EC 2.7.7.7]
* holA (SO_1172): DNA polymerase III delta subunit HolA [K02340; EC 2.7.7.7]
* holB (SO_2612): DNA polymerase III delta' subunit HolB [K02341; EC 2.7.7.7]
* SO_2245: exonuclease family protein [K02342; EC 2.7.7.7]
* dnaQ (SO_2559): DNA polymerase III epsilon subunit DnaQ [K02342; EC 2.7.7.7]
* SO_2855: exonuclease [K02342; EC 2.7.7.7]
* holC (SO_3423): DNA polymerase III chi subunit HolC [K02339; EC 2.7.7.7]
* ligA (SO_2896): DNA ligase NAD-dependent LigA [K01972; EC 6.5.1.2]
* dam (SO_0289): N6-adenine DNA methyltransferase Dam [K06223; EC 2.1.1.72]
* SO_0690: Mu phage DNA adenine methylase Dam family [K06223; EC 2.1.1.72]

Name of this pathway: Mismatch repair - Shewanella oneidensis
KEGG pathway son03430
Class: Genetic Information Processing > Replication and repair
